Glycerolipid metabolism - Pecten maximus (king scallop)
KEGG pathway pmax00561
Organism: Pecten maximus (king scallop) (Eukaryotes > Animals > other Protostomes > Mollusks)
The steps and any description are KEGG's general ones. This genome's genes are matched to them by orthology.
Class: Metabolism > Lipid metabolism

Triacylglycerol biosynthesis (module M00089, complete in this genome)
Step 1: sn-Glycerol 3-phosphate => 1-Acyl-sn-glycerol 3-phosphate. sn-Glycerol 3-phosphate + Acyl-CoA <=> 1-Acyl-sn-glycerol 3-phosphate + CoA (R00851, EC 2.3.1.15). Catalysed by glycerol-3-phosphate O-acyltransferase 1/2: 117338845; glycerol-3-phosphate O-acyltransferase 3/4: 117339997.
Step 2: 1-Acyl-sn-glycerol 3-phosphate => Phosphatidate. Phosphatidate + CoA <=> 1-Acyl-sn-glycerol 3-phosphate + Acyl-CoA (R02241, EC 2.3.1.51). Catalysed by lysophosphatidate acyltransferase: 117321831; lysophosphatidic acid acyltransferase / lysophosphatidylinositol acyltransferase: 117327108; lysophosphatidiate acyltransferase: 117325867.
Step 3: Phosphatidate => 1,2-Diacyl-sn-glycerol. Phosphatidate + H2O <=> 1,2-Diacyl-sn-glycerol + Orthophosphate (R02239, EC 3.1.3.4). Catalysed by phospholipid phosphatase: 117326176; phosphatidate phosphatase LPIN: 117316232; diacylglycerol diphosphate phosphatase / phosphatidate phosphatase: 117339146.
Step 4: 1,2-Diacyl-sn-glycerol => Triacylglycerol. Triacylglycerol + CoA <=> 1,2-Diacyl-sn-glycerol + Acyl-CoA (R02251, EC 2.3.1.20). Catalysed by diacylglycerol O-acyltransferase 1: 117337851.

Acylglycerol degradation (module M00098, complete in this genome)
Step 1: Triacylglycerol => 1,2-Diacyl-sn-glycerol. Triacylglycerol + H2O <=> 1,2-Diacyl-sn-glycerol + Fatty acid (R02250, EC 3.1.1.3). Catalysed by bile salt-stimulated lipase: 117316909, 117326484; pancreatic lipase-related protein 1: 117326186, 117326188; patatin-like phospholipase domain-containing protein 2: 117335822.
Step 2: 1,2-Diacyl-sn-glycerol => 1-Acylglycerol. 1,2-Diacyl-sn-glycerol + H2O <=> 1-Acylglycerol + Fatty acid (R02687, EC 3.1.1.3). Catalysed by bile salt-stimulated lipase: 117316909, 117326484; pancreatic lipase-related protein 1: 117326186, 117326188; patatin-like phospholipase domain-containing protein 2: 117335822.
Step 3: 1-Acylglycerol => Glycerol. 1-Acylglycerol + H2O <=> Glycerol + Fatty acid (R01351, EC 3.1.1.23). Catalysed by acylglycerol lipase: 117331425; abhydrolase domain-containing protein 16A: 117318938.

Further reactions
* Glycerol => sn-Glycerol 3-phosphate. ATP + Glycerol <=> ADP + sn-Glycerol 3-phosphate (R00847, EC 2.7.1.30). Catalysed by glycerol kinase: 117318731, 117340880, 117343478.
* 1-Acylglycerol => 1-Acyl-sn-glycerol 3-phosphate. ATP + 1-Acylglycerol <=> ADP + 1-Acyl-sn-glycerol 3-phosphate (R02757, EC 2.7.1.94). Catalysed by acylglycerol kinase: 117329064.
* 1-Acylglycerol => 1,2-Diacyl-sn-glycerol. Acyl-CoA + 1-Acylglycerol <=> CoA + 1,2-Diacyl-sn-glycerol (R03755, EC 2.3.1.22). Catalysed by 2-acylglycerol O-acyltransferase 1: 117342445; DGAT1/2-independent enzyme synthesizing storage lipids: 117325338.
* 1,2-Diacyl-sn-glycerol => Phosphatidate. ATP + 1,2-Diacyl-sn-glycerol <=> ADP + Phosphatidate (R02240, EC 2.7.1.107). Catalysed by diacylglycerol kinase (ATP): 117322421, 117342348.
* 1-Acylglycerol => 1,2-Diacyl-sn-glycerol. 2,3-Dehydroacyl-CoA + 1-Acylglycerol <=> CoA + 1,2-Diacyl-sn-glycerol (R03756, EC 2.3.1.22). Catalysed by 2-acylglycerol O-acyltransferase 1: 117342445; DGAT1/2-independent enzyme synthesizing storage lipids: 117325338.
* Glycerone => Glycerone phosphate. ATP + Glycerone <=> ADP + Glycerone phosphate (R01011, EC 2.7.1.29). Catalysed by triose/dihydroxyacetone kinase / FAD-AMP lyase (cyclizing): 117324007.
* Glycerol <=> D-Glyceraldehyde. Glycerol + NAD+ <=> D-Glyceraldehyde + NADH + H+ (R01036, EC 1.1.1.21). Catalysed by aldehyde reductase: 117339330, 117340092.
* D-Glyceraldehyde <=> D-Glycerate. D-Glyceraldehyde + NAD+ + H2O <=> D-Glycerate + NADH + H+ (R01752, EC 1.2.1.3). Catalysed by aldehyde dehydrogenase (NAD+): 117327235, 117334091, 117334230, 117334317, 117335473, 117342292; aldehyde dehydrogenase family 9 member A1: 117344030; aldehyde dehydrogenase family 7 member A1: 117333852.
* D-Glycerate => 2-Phospho-D-glycerate. D-Glycerate + ATP <=> 2-Phospho-D-glycerate + ADP (R08572, EC 2.7.1.165). Catalysed by glycerate 2-kinase: 117331850.
* Glycerol <=> D-Glyceraldehyde. Glycerol + NADP+ <=> D-Glyceraldehyde + NADPH + H+ (R01041, EC 1.1.1.2, 1.1.1.21). Catalysed by alcohol dehydrogenase (NADP+): 117336526, 117341597; aldehyde reductase: 117339330, 117340092.

Modules complete in this genome
* Acylglycerol degradation (M00098)
* Triacylglycerol biosynthesis (M00089)
